Tetrahydrofolylpolyglutamate biosynthesis in Fusarium ambrosium

Class: Cofactor biosynthesis. Proteins placed by automatic annotation (unreviewed entries).

Member: tetrahydrofolate synthase (EC 6.3.2.17). Genes: CDV31_015780 (A0A428SJG8), CDV31_009991 (A0A428TR31), CDV31_007251 (A0A428U7X0), CDV31_006407 (A0A428UD36), CDV31_006406 (A0A428UD50)
  (6S)-5,6,7,8-tetrahydrofolyl-(gamma-L-Glu)(n) + L-glutamate + ATP = (6S)-5,6,7,8-tetrahydrofolyl-(gamma-L-Glu)(n+1) + ADP + phosphate + H(+) [RHEA:10580]
Other members. Genes: CDV31_000449 (A0A428V2I2)
